Organism: Ideonella dechloratans. Proteins placed by automatic annotation (unreviewed entries).

Member: UDP-glucose 4-epimerase (EC 5.1.3.2). Genes: galE (F7Q92_18300, A0A643F7U4)
  UDP-alpha-D-glucose = UDP-alpha-D-galactose [RHEA:22168]

Pathway: galactose metabolism (carbohydrate metabolism) in Ideonella dechloratans.
